Alanine and Aspartate Metabolism in Tatlockia micdadei ATCC 33218
Subsystem of EMBL GEMs Tatlockia micdadei ATCC 33218, a genome-scale metabolic model of Tatlockia micdadei ATCC 33218. It holds 7 reactions and 6 genes.
The model file names no subsystems; reactions are grouped by the subsystem or pathway that their identifiers have in BiGG, VMH, KEGG or MetaCyc, so a group may be only a fragment of its pathway.

1. Alanine racemase (ALAR), EC 5.1.1.1
   L-Alanine <-> D-Alanine  (cytosol)
   Genes: WP_045099667.1

2. L-alanine transaminase (ALATA_L), EC 2.6.1.2
   2-Oxoglutarate + L-Alanine <-> L-Glutamate + Pyruvate  (cytosol)
   Genes: WP_045099220.1

3. Aspartate transaminase (ASPTA), EC 2.6.1.1
   2-Oxoglutarate + L-Aspartate <-> L-Glutamate + Oxaloacetate  (cytosol)
   Genes: WP_045098008.1

4. L-asparaginase (ASNNpp), EC 3.5.1.38
   L-Asparagine + H2O -> L-Aspartate + Ammonium  (periplasm)
   Genes: WP_045098068.1

5. L-asparaginase (ASNN), EC 3.5.1.38
   L-Asparagine + H2O -> L-Aspartate + Ammonium  (cytosol)
   Genes: WP_045098068.1

6. Asparagine synthetase (ASNS2), EC 6.3.1.1
   L-Aspartate + ATP + Ammonium -> AMP + L-Asparagine + H+ + Diphosphate  (cytosol)
   Genes: WP_045099698.1

7. L-aspartate oxidase (ASPO1), EC 1.4.3.2
   L-Aspartate + H2O + O2 -> Hydrogen peroxide + Ammonium + Oxaloacetate  (cytosol)
   Genes: WP_045099627.1